Sevir.5G262800 targets
Setaria viridis, PlantRegMap

Method: promoter scan with the factor's binding motif, no further support

Genes with the motif in their promoter (519):
Sevir.1G001300, Sevir.1G002700, Sevir.1G010600, Sevir.1G010800, Sevir.1G013000, Sevir.1G022000, Sevir.1G023000, Sevir.1G037200, Sevir.1G039400, Sevir.1G046000, Sevir.1G047800, Sevir.1G065500, Sevir.1G070300, Sevir.1G090100, Sevir.1G092700, Sevir.1G098800, Sevir.1G103200, Sevir.1G111500, Sevir.1G112700, Sevir.1G122900, Sevir.1G132800, Sevir.1G150000, Sevir.1G171700, Sevir.1G179300, Sevir.1G184500,
Sevir.1G195500, Sevir.1G199900, Sevir.1G201500, Sevir.1G212900, Sevir.1G225400, Sevir.1G226900, Sevir.1G228000, Sevir.1G229000, Sevir.1G232100, Sevir.1G236100, Sevir.1G240800, Sevir.1G244100, Sevir.1G266900, Sevir.1G270100, Sevir.1G281800, Sevir.1G294300, Sevir.1G299000, Sevir.1G305500, Sevir.1G307000, Sevir.1G313900, Sevir.1G314000, Sevir.1G323500, Sevir.1G329300, Sevir.1G329400, Sevir.1G330200,
Sevir.1G340400, Sevir.1G343500, Sevir.1G348400, Sevir.1G354100, Sevir.1G378400, Sevir.1G379400, Sevir.1G383800, Sevir.2G000800, Sevir.2G003100, Sevir.2G014000, Sevir.2G019400, Sevir.2G022400, Sevir.2G055900, Sevir.2G057700, Sevir.2G062600, Sevir.2G081700, Sevir.2G107300, Sevir.2G115300, Sevir.2G122500, Sevir.2G128600, Sevir.2G140700, Sevir.2G151600, Sevir.2G163900, Sevir.2G166600, Sevir.2G178100,
Sevir.2G183900, Sevir.2G184300, Sevir.2G189300, Sevir.2G189600, Sevir.2G199400, Sevir.2G200300, Sevir.2G202600, Sevir.2G205400, Sevir.2G218600, Sevir.2G219500, Sevir.2G224900, Sevir.2G233600, Sevir.2G265100, Sevir.2G275500, Sevir.2G278500, Sevir.2G282700, Sevir.2G298400, Sevir.2G300500, Sevir.2G302300, Sevir.2G302800, Sevir.2G303200, Sevir.2G305400, Sevir.2G306300, Sevir.2G306400, Sevir.2G308600,
Sevir.2G309400, Sevir.2G314000, Sevir.2G316100, Sevir.2G316700, Sevir.2G318100, Sevir.2G318500, Sevir.2G324100, Sevir.2G326800, Sevir.2G328100, Sevir.2G328700, Sevir.2G331700, Sevir.2G335100, Sevir.2G341000, Sevir.2G370300, Sevir.2G414600, Sevir.2G420000, Sevir.2G425100, Sevir.2G426100, Sevir.2G434500, Sevir.2G438600, Sevir.2G445600, Sevir.2G447000, Sevir.2G448600, Sevir.2G452100, Sevir.3G006800,
Sevir.3G006900, Sevir.3G007600, Sevir.3G008300, Sevir.3G014000, Sevir.3G030000, Sevir.3G042900, Sevir.3G045800, Sevir.3G047900, Sevir.3G051400, Sevir.3G057600, Sevir.3G057700, Sevir.3G059700, Sevir.3G061600, Sevir.3G062400, Sevir.3G068500, Sevir.3G068800, Sevir.3G077700, Sevir.3G079500, Sevir.3G088200, Sevir.3G091100, Sevir.3G092000, Sevir.3G097500, Sevir.3G100800, Sevir.3G101600, Sevir.3G106800,
Sevir.3G106900, Sevir.3G113200, Sevir.3G114600, Sevir.3G122500, Sevir.3G129500, Sevir.3G129600, Sevir.3G145100, Sevir.3G148000, Sevir.3G149000, Sevir.3G150300, Sevir.3G160600, Sevir.3G161100, Sevir.3G162100, Sevir.3G165500, Sevir.3G171100, Sevir.3G176000, Sevir.3G188000, Sevir.3G193700, Sevir.3G204600, Sevir.3G204700, Sevir.3G214600, Sevir.3G215700, Sevir.3G224900, Sevir.3G244700, Sevir.3G245600,
Sevir.3G248100, Sevir.3G257100, Sevir.3G262100, Sevir.3G270400, Sevir.3G278100, Sevir.3G293200, Sevir.3G319900, Sevir.3G325200, Sevir.3G349400, Sevir.3G352200, Sevir.3G358000, Sevir.3G368600, Sevir.3G376900, Sevir.3G388600, Sevir.3G396300, Sevir.3G405100, Sevir.3G415600, Sevir.3G420400, Sevir.3G427300, Sevir.4G010400, Sevir.4G011200, Sevir.4G036000, Sevir.4G043600, Sevir.4G045500, Sevir.4G053100,
Sevir.4G054000, Sevir.4G067100, Sevir.4G073200, Sevir.4G074800, Sevir.4G077800, Sevir.4G088600, Sevir.4G095800, Sevir.4G099700, Sevir.4G107300, Sevir.4G109900, Sevir.4G110000, Sevir.4G111300, Sevir.4G111800, Sevir.4G113000, Sevir.4G114700, Sevir.4G144400, Sevir.4G150300, Sevir.4G153800, Sevir.4G154000, Sevir.4G181700, Sevir.4G182900, Sevir.4G183100, Sevir.4G183400, Sevir.4G191200, Sevir.4G198600,
Sevir.4G206300, Sevir.4G206400, Sevir.4G206700, Sevir.4G228600, Sevir.4G235400, Sevir.4G236300, Sevir.4G247800, Sevir.4G248300, Sevir.4G267000, Sevir.4G271100, Sevir.4G294300, Sevir.4G301900, Sevir.4G302000, Sevir.5G013300, Sevir.5G031500, Sevir.5G033600, Sevir.5G042000, Sevir.5G048700, Sevir.5G052900, Sevir.5G053200, Sevir.5G063800, Sevir.5G073600, Sevir.5G074400, Sevir.5G074900, Sevir.5G086900,
Sevir.5G087700, Sevir.5G098200, Sevir.5G102600, Sevir.5G104300, Sevir.5G105100, Sevir.5G113500, Sevir.5G117000, Sevir.5G118800, Sevir.5G123900, Sevir.5G135500, Sevir.5G148100, Sevir.5G148400, Sevir.5G150600, Sevir.5G154700, Sevir.5G181600, Sevir.5G185300, Sevir.5G189700, Sevir.5G192400, Sevir.5G193100, Sevir.5G197800, Sevir.5G207400, Sevir.5G211300, Sevir.5G216700, Sevir.5G219400, Sevir.5G220100,
Sevir.5G232800, Sevir.5G236900, Sevir.5G239800, Sevir.5G277200, Sevir.5G281900, Sevir.5G282000, Sevir.5G285400, Sevir.5G288300, Sevir.5G320200, Sevir.5G324500, Sevir.5G326900, Sevir.5G336600, Sevir.5G353100, Sevir.5G357000, Sevir.5G367300, Sevir.5G372500, Sevir.5G378700, Sevir.5G387200, Sevir.5G388600, Sevir.5G402400, Sevir.5G404800, Sevir.5G417100, Sevir.5G426700, Sevir.5G429700, Sevir.5G429800,
Sevir.5G443000, Sevir.5G443200, Sevir.5G449400, Sevir.5G449900, Sevir.5G452000, Sevir.5G452100, Sevir.5G455000, Sevir.5G464100, Sevir.5G469300, Sevir.5G472200, Sevir.5G476100, Sevir.6G004700, Sevir.6G004900, Sevir.6G031600, Sevir.6G036200, Sevir.6G039500, Sevir.6G041700, Sevir.6G060100, Sevir.6G062200, Sevir.6G072700, Sevir.6G072800, Sevir.6G096200, Sevir.6G101100, Sevir.6G102000, Sevir.6G102200,
Sevir.6G117000, Sevir.6G117100, Sevir.6G127100, Sevir.6G133200, Sevir.6G134200, Sevir.6G145800, Sevir.6G156600, Sevir.6G170900, Sevir.6G176300, Sevir.6G192800, Sevir.6G193600, Sevir.6G194900, Sevir.6G202300, Sevir.6G205600, Sevir.6G209100, Sevir.6G216400, Sevir.6G223300, Sevir.6G223900, Sevir.6G234100, Sevir.6G242800, Sevir.6G242900, Sevir.6G243800, Sevir.6G245700, Sevir.6G249000, Sevir.6G257700,
Sevir.7G018400, Sevir.7G021300, Sevir.7G048900, Sevir.7G051400, Sevir.7G058800, Sevir.7G061000, Sevir.7G063100, Sevir.7G066000, Sevir.7G076600, Sevir.7G088500, Sevir.7G091700, Sevir.7G107300, Sevir.7G117900, Sevir.7G129700, Sevir.7G134900, Sevir.7G139400, Sevir.7G162000, Sevir.7G165400, Sevir.7G179200, Sevir.7G189500, Sevir.7G199700, Sevir.7G203000, Sevir.7G222300, Sevir.7G223100, Sevir.7G224000,
Sevir.7G228700, Sevir.7G239000, Sevir.7G246000, Sevir.7G258000, Sevir.7G272500, Sevir.7G275700, Sevir.7G277000, Sevir.7G282100, Sevir.7G282900, Sevir.7G286900, Sevir.7G294600, Sevir.7G297600, Sevir.7G310900, Sevir.7G311100, Sevir.7G312200, Sevir.7G312300, Sevir.7G316300, Sevir.7G316400, Sevir.7G328200, Sevir.7G335800, Sevir.7G336700, Sevir.7G336800, Sevir.8G004700, Sevir.8G006600, Sevir.8G007000,
Sevir.8G008200, Sevir.8G019500, Sevir.8G019800, Sevir.8G021700, Sevir.8G022900, Sevir.8G031800, Sevir.8G058100, Sevir.8G059900, Sevir.8G060000, Sevir.8G064600, Sevir.8G081100, Sevir.8G091300, Sevir.8G094100, Sevir.8G106400, Sevir.8G113400, Sevir.8G115800, Sevir.8G121800, Sevir.8G123900, Sevir.8G128500, Sevir.8G132700, Sevir.8G142500, Sevir.8G145200, Sevir.8G166000, Sevir.8G172500, Sevir.8G174400,
Sevir.8G180400, Sevir.8G217400, Sevir.8G221000, Sevir.8G223000, Sevir.8G223100, Sevir.8G226400, Sevir.8G227900, Sevir.8G234100, Sevir.8G262100, Sevir.9G001600, Sevir.9G001700, Sevir.9G003600, Sevir.9G011100, Sevir.9G012800, Sevir.9G016000, Sevir.9G023900, Sevir.9G024100, Sevir.9G033900, Sevir.9G043800, Sevir.9G060800, Sevir.9G073400, Sevir.9G073800, Sevir.9G081700, Sevir.9G102700, Sevir.9G108500,
Sevir.9G127900, Sevir.9G132800, Sevir.9G140000, Sevir.9G150400, Sevir.9G152900, Sevir.9G153800, Sevir.9G155500, Sevir.9G157700, Sevir.9G159800, Sevir.9G173900, Sevir.9G194400, Sevir.9G212800, Sevir.9G213900, Sevir.9G214000, Sevir.9G225900, Sevir.9G227800, Sevir.9G229000, Sevir.9G233900, Sevir.9G242600, Sevir.9G260400, Sevir.9G271300, Sevir.9G273100, Sevir.9G274700, Sevir.9G277500, Sevir.9G278200,
Sevir.9G293700, Sevir.9G296200, Sevir.9G303900, Sevir.9G308200, Sevir.9G319100, Sevir.9G322000, Sevir.9G336400, Sevir.9G366800, Sevir.9G374600, Sevir.9G378700, Sevir.9G394400, Sevir.9G395400, Sevir.9G396700, Sevir.9G409900, Sevir.9G419300, Sevir.9G423300, Sevir.9G424800, Sevir.9G426000, Sevir.9G428600, Sevir.9G435800, Sevir.9G443800, Sevir.9G455300, Sevir.9G462300, Sevir.9G474900, Sevir.9G486100,
Sevir.9G490600, Sevir.9G493000, Sevir.9G495100, Sevir.9G503700, Sevir.9G516900, Sevir.9G520800, Sevir.9G535400, Sevir.9G547500, Sevir.9G548800, Sevir.9G550000, Sevir.9G555500, Sevir.9G559600, Sevir.9G568200, Sevir.9G568300, Sevir.9G570700, Sevir.9G578200, Sevir.9G580900, Sevir.9G581000, Sevir.J003100
